tRNA modification in Gilvimarinus DA14

Genome GCF_024204685.1 (Gammaproteobacteria); 38 of 67 orthologous groups present.

- DusA, tRNA-dihydrouridine synthase (COG0042; EC 1.3.1.91): NHM04_RS05010 (WP_256527247.1, 338 aa), NHM04_RS06040 (WP_254266098.1, 325 aa), NHM04_RS06855 (WP_305881963.1, 331 aa)
  (1) 5,6-dihydrouridine(20) in tRNA + NADP(+) = uridine(20) in tRNA + NADPH + H(+). (2) 5,6-dihydrouridine(20) in tRNA + NAD(+) = uridine(20) in tRNA + NADH + H(+)
- MiaA, tRNA A37 N6-isopentenylltransferase MiaA (COG0324; EC 2.5.1.75): NHM04_RS07470 (WP_254266354.1, 329 aa)
  adenosine(37) in tRNA + dimethylallyl diphosphate = N(6)-dimethylallyladenosine(37) in tRNA + diphosphate
- MiaB, tRNA A37 methylthiotransferase MiaB (COG0621; EC 2.8.4.3): NHM04_RS06755 (WP_254266227.1, 453 aa), NHM04_RS10830 (WP_254263810.1, 469 aa)
  N(6)-dimethylallyladenosine(37) in tRNA + (sulfur carrier)-SH + AH2 + 2 S-adenosyl-L-methionine = 2-methylsulfanyl-N(6)-dimethylallyladenosine(37) in tRNA + (sulfur carrier)-H + 5'-deoxyadenosine + L-methionine + A + S-adenosyl-L-homocysteine + 2 H(+)
- MiaE, tRNA isopentenyl-2-thiomethyl-A37 hydroxylase MiaE (COG4445): NHM04_RS02760 (WP_254265527.1, 207 aa)
- TsaB, tRNA A37 threonylcarbamoyladenosine modification protein TsaB (COG1214): NHM04_RS03260 (WP_254265622.1, 230 aa)
- TsaC, tRNA A37 threonylcarbamoyladenosine synthetase subunit TsaC/SUA5/YrdC (COG0009; EC 2.7.7.87): NHM04_RS03965 (WP_254265750.1, 208 aa), NHM04_RS11510 (WP_254263936.1, 188 aa)
  L-threonine + hydrogencarbonate + ATP = L-threonylcarbamoyladenylate + diphosphate + H2O
- TsaD, tRNA A37 threonylcarbamoyltransferase TsaD (COG0533; EC 2.3.1.234): NHM04_RS15120 (WP_254264587.1, 342 aa)
  L-threonylcarbamoyladenylate + adenosine(37) in tRNA = N(6)-L-threonylcarbamoyladenosine(37) in tRNA + AMP + H(+)
- TsaE, tRNA A37 threonylcarbamoyladenosine biosynthesis protein TsaE (COG0802): NHM04_RS07485 (WP_254266357.1, 158 aa)
- TrmB, tRNA G46 N7-methylase TrmB (COG0220; EC 2.1.1.33): NHM04_RS09105 (WP_254263483.1, 232 aa)
  guanosine(46) in tRNA + S-adenosyl-L-methionine = N(7)-methylguanosine(46) in tRNA + S-adenosyl-L-homocysteine
- TrmD, tRNA G37 N-methylase TrmD (COG0336; EC 2.1.1.228): NHM04_RS04850 (WP_254266595.1, 234 aa)
  guanosine(37) in tRNA + S-adenosyl-L-methionine = N(1)-methylguanosine(37) in tRNA + S-adenosyl-L-homocysteine + H(+)
- MnmA, tRNA U34 2-thiouridine synthase MnmA/TrmU, contains the PP-loop ATPase domain (COG0482; EC 2.8.1.13): NHM04_RS00535 (WP_254265109.1, 364 aa)
  S-sulfanyl-L-cysteinyl-[protein] + uridine(34) in tRNA + AH2 + ATP = 2-thiouridine(34) in tRNA + L-cysteinyl-[protein] + A + AMP + diphosphate + H(+)
- MnmC, tRNA U34 5-methylaminomethyl-2-thiouridine-forming methyltransferase MnmC (COG4121; EC 2.1.1.61): NHM04_RS06315 (WP_254266144.1, 676 aa)
  5-aminomethyl-2-thiouridine(34) in tRNA + S-adenosyl-L-methionine = 5-methylaminomethyl-2-thiouridine(34) in tRNA + S-adenosyl-L-homocysteine + H(+)
- MnmE, tRNA U34 5-carboxymethylaminomethyl modifying GTPase MnmE/TrmE (COG0486): NHM04_RS11295 (WP_254263898.1, 452 aa)
- MnmG, tRNA U34 5-carboxymethylaminomethyl modifying enzyme MnmG/GidA (COG0445): NHM04_RS11275 (WP_254263894.1, 631 aa)
- PcnB, tRNA nucleotidyltransferase/poly(A) polymerase (COG0617; EC 2.7.7.72): NHM04_RS15145 (WP_254264592.1, 409 aa), NHM04_RS16010 (WP_254264758.1, 443 aa)
  a tRNA precursor + 2 CTP + ATP = a tRNA with a 3' CCA end + 3 diphosphate
- QueA, S-adenosylmethionine:tRNA-ribosyltransferase-isomerase (queuine synthetase) (COG0809; EC 2.4.99.17): NHM04_RS03510 (WP_254265669.1, 351 aa)
  7-aminomethyl-7-carbaguanosine(34) in tRNA + S-adenosyl-L-methionine = epoxyqueuosine(34) in tRNA + adenine + L-methionine + 2 H(+)
- QueC, 7-cyano-7-deazaguanine synthase (queuosine biosynthesis) (COG0603; EC 6.3.4.20): NHM04_RS04515 (WP_254265852.1, 225 aa)
  7-carboxy-7-carbaguanine + NH4(+) + 2 ATP = 7-cyano-7-carbaguanine + 2 AMP + 2 diphosphate + 2 H(+)
- QueD, 6-pyruvoyl-tetrahydropterin synthase (COG0720; EC 4.1.2.50): NHM04_RS05145 (WP_254265970.1, 282 aa)
  7,8-dihydroneopterin 3'-triphosphate + H2O = 6-carboxy-5,6,7,8-tetrahydropterin + triphosphate + acetaldehyde + 2 H(+)
- QueE, 7-carboxy-7-deazaguanine synthase NrdG/QueE (COG0602; EC:4.3.99.3): NHM04_RS04520 (WP_254265853.1, 216 aa)
  6-carboxy-5,6,7,8-tetrahydropterin + H(+) = 7-carboxy-7-carbaguanine + NH4(+)
- QueFC, NADPH-dependent 7-cyano-7-deazaguanine reductase QueF, C-terminal domain (COG0780; EC 1.7.1.13): NHM04_RS06075 (WP_254266103.1, 275 aa)
  7-aminomethyl-7-carbaguanine + 2 NADP(+) = 7-cyano-7-carbaguanine + 2 NADPH + 3 H(+)
- QueG, Epoxyqueuosine reductase QueG (queuosine biosynthesis) (COG1600; EC 1.17.99.6): NHM04_RS07495 (WP_254266359.1, 375 aa)
  epoxyqueuosine(34) in tRNA + AH2 = queuosine(34) in tRNA + A + H2O
- SpoU, tRNA G18 (ribose-2'-O)-methylase SpoU (COG0566; EC 2.1.1.34): NHM04_RS04005 (WP_254265758.1, 258 aa), NHM04_RS06965 (WP_254266266.1, 246 aa), NHM04_RS08695 (WP_254266585.1, 226 aa)
  guanosine(18) in tRNA + S-adenosyl-L-methionine = 2'-O-methylguanosine(18) in tRNA + S-adenosyl-L-homocysteine + H(+)
- TadA, tRNA(Arg) A34 adenosine deaminase TadA (COG0590; EC 3.5.4.33): NHM04_RS06580 (WP_254266602.1, 160 aa), NHM04_RS10720 (WP_305881941.1, 155 aa)
  adenosine(34) in tRNA + H2O + H(+) = inosine(34) in tRNA + NH4(+)
- RluF, tRNA(Tyr)-35 pseudouridylate synthase RluF (COG1187): NHM04_RS00545 (WP_254265111.1, 198 aa), NHM04_RS03950 (WP_254265748.1, 303 aa), NHM04_RS04225 (WP_254265797.1, 234 aa)
- Tgt, Queuine/archaeosine tRNA-ribosyltransferase (COG0343; EC 2.4.2.29): NHM04_RS03505 (WP_254265668.1, 377 aa)
  7-aminomethyl-7-carbaguanine + guanosine(34) in tRNA = 7-aminomethyl-7-carbaguanosine(34) in tRNA + guanine
- TilS, tRNA(Ile)-lysidine synthase TilS/MesJ or tRNA-C32 2-thiocytidine synthase TtcA (COG0037; EC 6.3.4.19;EC 2.8.1.-): NHM04_RS03225 (WP_254265615.1, 296 aa), NHM04_RS16855 (WP_254264917.1, 451 aa)
  cytidine(34) in tRNA(Ile2) + L-lysine + ATP = lysidine(34) in tRNA(Ile2) + AMP + diphosphate + H(+)
- Trm4, tRNA-C34 or C48 C5-methylase Trm4/Trm9 (COG0144; EC:2.1.1.229;EC 2.1.1.-): NHM04_RS11480 (WP_254263930.1, 432 aa)
  5-(carboxymethyl)uridine(34) in tRNA + S-adenosyl-L-methionine = 5-(2-methoxy-2-oxoethyl)uridine(34) in tRNA + S-adenosyl-L-homocysteine
- Trm7, tRNA-C32/G34 (ribose-2'-O)-methylase Trm7 (COG0293; EC 2.1.1.205): NHM04_RS14740 (WP_254264517.1, 206 aa)
  cytidine(32)/guanosine(34) in tRNA + 2 S-adenosyl-L-methionine = 2'-O-methylcytidine(32)/2'-O-methylguanosine(34) in tRNA + 2 S-adenosyl-L-homocysteine + 2 H(+)
- TrmA, tRNA/tmRNA/rRNA uracil-C5-methylase, TrmA/RlmC/RlmD family (COG2265; EC 2.1.1.35;EC 2.1.1.189;EC 2.1.1.190): NHM04_RS02680 (WP_254265511.1, 361 aa), NHM04_RS04365 (WP_254265824.1, 449 aa)
  uridine(54) in tRNA + S-adenosyl-L-methionine = 5-methyluridine(54) in tRNA + S-adenosyl-L-homocysteine + H(+); uridine(747) in 23S rRNA + S-adenosyl-L-methionine = 5-methyluridine(747) in 23S rRNA + S-adenosyl-L-homocysteine + H(+); uridine(1939) in 23S rRNA + S-adenosyl-L-methionine = 5-methyluridine(1939) in 23S rRNA + S-adenosyl-L-homocysteine + H(+)
- TrmJ, tRNA-C32,U32 (ribose-2'-O)-methylase TrmJ or a related methyltransferase (COG0565; EC 2.1.1.200): NHM04_RS03480 (WP_254265664.1, 261 aa)
  (1) cytidine(32) in tRNA + S-adenosyl-L-methionine = 2'-O-methylcytidine(32) in tRNA + S-adenosyl-L-homocysteine + H(+). (2) uridine(32) in tRNA + S-adenosyl-L-methionine = 2'-O-methyluridine(32) in tRNA + S-adenosyl-L-homocysteine + H(+)
- CmoM, tRNA-U34 5-carboxymethoxyuridine methylase CmoM (COG2227; EC:2.1.1.-): NHM04_RS01655 (WP_254265320.1, 268 aa), NHM04_RS02900 (WP_254265553.1, 241 aa), NHM04_RS04875 (WP_254265922.1, 220 aa), NHM04_RS10250 (WP_254263700.1, 208 aa), NHM04_RS17155 (WP_254264974.1, 267 aa)
- TapT, tRNA-U47 aminocarboxypropyltransferase TapT (COG1187; EC:2.5.1.25): NHM04_RS00545 (WP_254265111.1, 198 aa), NHM04_RS03950 (WP_254265748.1, 303 aa), NHM04_RS04225 (WP_254265797.1, 234 aa)
  a uridine in tRNA + S-adenosyl-L-methionine = a 3-[(3S)-3-amino-3-carboxypropyl]uridine in tRNA + S-methyl-5'-thioadenosine + H(+)
- TrmL, tRNA(Leu) C34 or U34 (ribose-2'-O)-methylase TrmL, contains SPOUT domain (COG0219; EC 2.1.1.207): NHM04_RS06300 (WP_254266141.1, 156 aa)
  (1) cytidine(34) in tRNA + S-adenosyl-L-methionine = 2'-O-methylcytidine(34) in tRNA + S-adenosyl-L-homocysteine + H(+). (2) 5-carboxymethylaminomethyluridine(34) in tRNA(Leu) + S-adenosyl-L-methionine = 5-carboxymethylaminomethyl-2'-O-methyluridine(34) in tRNA(Leu) + S-adenosyl-L-homocysteine + H(+)
- TrmO, tRNA (Thr-GGU) A37 N6-methylase (COG1720; EC 2.1.1.-): NHM04_RS09705 (WP_254263593.1, 248 aa)
- Trm14, tRNA-G6 N2-methylase Trm14 (COG0116; EC 2.1.1.256): NHM04_RS01385 (WP_254265268.1, 742 aa)
  guanosine(6) in tRNA + S-adenosyl-L-methionine = N(2)-methylguanosine(6) in tRNA + S-adenosyl-L-homocysteine + H(+)
- TruA, tRNA-U38,U39,U40 pseudouridine synthase TruA (COG0101; EC 5.4.99.12): NHM04_RS04080 (WP_254266592.1, 273 aa)
  uridine(38/39/40) in tRNA = pseudouridine(38/39/40) in tRNA
- TruB, tRNA-U55 pseudouridine synthase TruB (COG0130; EC 5.4.99.25): NHM04_RS12945 (WP_254264204.1, 316 aa)
  uridine(55) in tRNA = pseudouridine(55) in tRNA
- TruD, tRNA(Glu) U13 pseudouridine synthase TruD (COG0585; EC 5.4.99.27): NHM04_RS16940 (WP_254264934.1, 315 aa)
  uridine(13) in tRNA = pseudouridine(13) in tRNA
Not found in this genome: TcdA (COG1179), Bud32 (COG3642), Pcc1 (COG2892), Trm11 (COG1041), CCA1 (COG1746), Cgi121 (COG1617), Gcd14 (COG2519), Pus10 (COG1258), SEN2 (COG1676), SelU (COG2603), Tan1 (COG1818), Thg1 (COG4021), TiaS (COG1571), TmcA (COG1444), TmcAL (COG1323), Trl1 (COG5324), Trm5 (COG2520), TrmFO (COG1206), Dcm (COG0270), CmoB (COG0500), TrmK (COG2384), TrmN6 (COG4123), TrmR (COG4122), TrmY (COG1901), Trm1 (COG1867), Trm10 (COG2419), Tyw1 (COG0731), Tyw3 (COG1590),  (COG2117)
